Pathway: Glyoxylate and dicarboxylate metabolism - Candidatus Nitricoxidivorans perseverans
KEGG pathway npv00630
Organism: Candidatus Nitricoxidivorans perseverans (Prokaryotes > Bacteria > Betaproteobacteria > Nitricoxidivorans)
Genes are placed on KEGG's reference pathway by orthology. The organism may not use every step.
Class: Metabolism > Carbohydrate metabolism

Glyoxylate cycle (module M00012, partly present)
Step 1: Acetyl-CoA + Oxaloacetate <=> Citrate. Citrate + CoA <=> Acetyl-CoA + H2O + Oxaloacetate (R00351, EC 2.3.3.1). Catalysed by citrate synthase: gltA (OHM77_04215).
Step 2: Citrate <=> cis-Aconitate. Citrate <=> cis-Aconitate + H2O (R01325, EC 4.2.1.3). Catalysed by aconitate hydratase 2 / 2-methylisocitrate dehydratase: acnB (OHM77_12855).
Step 3: cis-Aconitate <=> Isocitrate. Isocitrate <=> cis-Aconitate + H2O (R01900, EC 4.2.1.3). Catalysed by aconitate hydratase 2 / 2-methylisocitrate dehydratase: acnB.
Step 4: Isocitrate => Glyoxylate. Reaction R00479. No gene is listed for this step.
Step 5: Acetyl-CoA + Glyoxylate => (S)-Malate. Reaction R00472 or R00473 then R10612. No gene is listed for this step.
Step 6: (S)-Malate <=> Oxaloacetate. (S)-Malate + NAD+ <=> Oxaloacetate + NADH + H+ (R00342, EC 1.1.1.37). Catalysed by malate dehydrogenase: OHM77_04245.

Further reactions
- D-Ribulose 1,5-bisphosphate => 2-Phosphoglycolate + 3-Phospho-D-glycerate. D-Ribulose 1,5-bisphosphate + Oxygen <=> 3-Phospho-D-glycerate + 2-Phosphoglycolate (R03140, EC 4.1.1.39). Catalysed by ribulose-bisphosphate carboxylase large chain: OHM77_06535.
- 2-Phosphoglycolate => Glycolate. 2-Phosphoglycolate + H2O <=> Glycolate + Orthophosphate (R01334, EC 3.1.3.18). Catalysed by phosphoglycolate phosphatase: OHM77_03390, OHM77_12180.
- Glycine => L-Serine. 5,10-Methylenetetrahydrofolate + Glycine + H2O <=> Tetrahydrofolate + L-Serine (R00945, EC 2.1.2.1). Catalysed by glycine hydroxymethyltransferase: OHM77_11250.
- Glycine => Ammonia. Glycine + Tetrahydrofolate + NAD+ <=> 5,10-Methylenetetrahydrofolate + Ammonia + CO2 + NADH + H+ (R01221, EC 1.4.1.27). Catalysed by glycine cleavage system P protein (glycine dehydrogenase): gcvP (OHM77_03135); dihydrolipoyl dehydrogenase: lpdA (OHM77_04200); glycine cleavage system T protein (aminomethyltransferase): gcvT (OHM77_03145); glycine cleavage system H protein: gcvH (OHM77_03140).
- L-Glutamate => L-Glutamine. ATP + L-Glutamate + Ammonia <=> ADP + Orthophosphate + L-Glutamine (R00253, EC 6.3.1.2). Catalysed by glutamine synthetase: glnA (OHM77_10620).
- Acetate => Acetyl-CoA. ATP + Acetate + CoA <=> AMP + Diphosphate + Acetyl-CoA (R00235, EC 6.2.1.1). Catalysed by acetyl-CoA synthetase: acs (OHM77_01685).
- N-Formylderivatives => Formate. 10-Formyltetrahydrofolate + H2O <=> Formate + Tetrahydrofolate (R00944, EC 3.5.1.10). Catalysed by formyltetrahydrofolate deformylase: purU (OHM77_08245).

Compounds on the reference map, across all species
Oxygen; CO2; Ammonia; Pyruvate; Acetyl-CoA; L-Glutamate; 2-Oxoglutarate; Hydrogen peroxide; Acetate; Oxaloacetate; Glycine; Succinate; Glyoxylate; Formate; L-Glutamine; L-Serine; Succinyl-CoA; Propanoyl-CoA; Glycerone phosphate; Butanoyl-CoA; (S)-Malate; Citrate; Glycolate; Hydroxypyruvate; 3-Phospho-D-glycerate; Oxalate; D-Glycerate; Glycolaldehyde; Isocitrate; Oxalyl-CoA; Acetoacetyl-CoA; cis-Aconitate; meso-Tartaric acid; 2-Phospho-D-glycerate; (S)-Methylmalonyl-CoA; Formyl-CoA; Crotonoyl-CoA; Pentanoyl-CoA; (R,R)-Tartaric acid; Dihydroxyfumarate; 2-Phosphoglycolate; 4-Hydroxy-2-oxoglutarate; 2-Hydroxy-3-oxopropanoate; D-Ribulose 1,5-bisphosphate; (R)-Methylmalonyl-CoA; Ethylene glycol; Mesaconate; 3-Ethylmalate; 3-Oxalomalate; 3-Propylmalate; Formyl phosphate; 2-Hydroxy-3-oxoadipate; 2-Hydroxy-3-oxosuccinate; trans-2,3-Epoxysuccinate; (R)-3-Hydroxybutanoyl-CoA; L-threo-3-Methylaspartate; L-Malyl-CoA; L-erythro-3-Methylmalyl-CoA; 2-Methylfumaryl-CoA; N-Formylderivatives; (2S)-Ethylmalonyl-CoA; (2S)-Methylsuccinyl-CoA; (2R)-Ethylmalonyl-CoA; D-Ribulose 1-phosphate

Modules complete in this genome
- Glycine cleavage system (M00621)

Related pathways
- Glycolysis / Gluconeogenesis; Citrate cycle (TCA cycle); Pentose phosphate pathway; Ascorbate and aldarate metabolism; Purine metabolism; Alanine, aspartate and glutamate metabolism; Glycine, serine and threonine metabolism; Pyruvate metabolism; Carbon fixation by Calvin cycle; Vitamin B6 metabolism; Nitrogen metabolism
